L-methionine biosynthesis via de novo pathway in Ruficoccus amylovorans

Class: Amino-acid biosynthesis. Proteins placed by automatic annotation (unreviewed entries).

Sub-pathway: L-homoserine from L-aspartate
Step 1 of 3: aspartate kinase (EC 2.7.2.4). Genes: H5P28_15630 (A0A842HI69)
  L-aspartate + ATP = 4-phospho-L-aspartate + ADP [RHEA:23776]
Step 2 of 3: aspartate-semialdehyde dehydrogenase (EC 1.2.1.11). Genes: asd (H5P28_05440, A0A842HEE2)
  L-aspartate 4-semialdehyde + phosphate + NADP(+) = 4-phospho-L-aspartate + NADPH + H(+) [RHEA:24284]

Sub-pathway: L-methionine from L-homocysteine (MetE route)
Step 1 of 1: 5-methyltetrahydropteroyltriglutamate--homocysteine S-methyltransferase (EC 2.1.1.14). Genes: metE (H5P28_03055, A0A842HCX5)
  5-methyltetrahydropteroyltri-L-glutamate + L-homocysteine = tetrahydropteroyltri-L-glutamate + L-methionine [RHEA:21196]

Sub-pathway: O-acetyl-L-homoserine from L-homoserine
Step 1 of 1: homoserine O-acetyltransferase (EC 2.3.1.31). Genes: metXA (H5P28_18320, A0A842HJV8)
  L-homoserine + acetyl-CoA = O-acetyl-L-homoserine + CoA [RHEA:13701]

Not placed at a step:
Other members. Genes: H5P28_15640 (A0A842HHP9)
